One subsystem of AGORA2 Mycoplasma hyopneumoniae 168, a genome-scale metabolic model of Mycoplasma hyopneumoniae 168, version 2.01: 5 reactions and 8 genes.
Reactions are grouped by the subsystem they have in other AGORA2 strains.

reaction | equation | compartment | EC | gene rule | PMID
L-arabinose isomerase | L-arabinose <-> L-Ribulose | cytoplasm | 5.3.1.4 | MHP168_RS02675 or WP_014579911.1 | -
L-ribulose-5-phosphate 3-epimerase | L-Ribulose 5-phosphate <-> L-Xylulose 5-phosphate | cytoplasm | - | 907287.3.166_38.peg or 907287.3.631_38.peg | -
L-ribulose-phosphate 4-epimerase | L-Ribulose 5-phosphate <-> D-xylulose 5-phosphate(2-) | cytoplasm | 5.1.3.4 | WP_014579868.1 or MHP168_RS02375 | -
UDP-N-acetyl-D-glucosamine pyrophosphohydrolase | H2O + UDP-N-acetyl-alpha-D-glucosamine(2-) -> N-Acetyl-D-glucosamine 1-phosphate + 2 H+ + UMP | cytoplasm | - | - | -
xylose isomerase | aldehydo-D-xylose <-> D-xylulose | cytoplasm | 5.3.1.5 | MHP168_RS02865 or WP_014579939.1 | -

Genes: MHP168_RS02675, WP_014579911.1, 907287.3.166_38.peg, 907287.3.631_38.peg, WP_014579868.1, MHP168_RS02375, MHP168_RS02865, WP_014579939.1

Subsystem: Pentose and glucuronate interconversions